One subsystem of KBase model GCF_000385565.1, a genome-scale metabolic model of Archaeoglobus sulfaticallidus PM70-1: 6 reactions and 2 genes.
The model file names no subsystems; reactions are grouped by the subsystem or pathway that their identifiers have in BiGG, VMH, KEGG or MetaCyc, so a group may be only a fragment of its pathway.

- LL-2,6-Diaminopimelate <-> meso-2,6-Diaminopimelate in the cytosol. LL-2,6-Diaminoheptanedioate 2-epimerase (EC 5.1.1.7), encoded by dapF.
- H+ + meso-2,6-Diaminopimelate -> CO2 + L-Lysine in the cytosol. meso-2,6-diaminoheptanedioate carboxy-lyase (L-lysine-forming) (EC 4.1.1.20), encoded by lysA.
- ATP + meso-2,6-Diaminopimelate + UDP-N-acetylmuramoyl-L-alanyl-D-glutamate -> ADP + Phosphate + H+ + UDP-N-acetylmuramoyl-L-alanyl-D-gamma-glutamyl-meso-2-6-diaminopimelate in the cytosol. UDP-N-acetylmuramoyl-L-alanyl-D-glutamate:(L)-meso-2,6-diaminoheptanedioate gamma-ligase (ADP-forming) (EC 6.3.2.13), no gene assigned.
- ATP + Ala-Ala + UDP-N-acetylmuramoyl-L-alanyl-D-gamma-glutamyl-meso-2-6-diaminopimelate -> ADP + Phosphate + H+ + UDP-N-acetylmuramoyl-L-alanyl-D-glutamyl-6-carboxy-L-lysyl-D-alanyl- D-alanine in the cytosol. UDP-N-acetylmuramoyl-L-alanyl-D-glutamyl-meso-2,6-diaminoheptanedioate:D-alanyl-D-alanine ligase(ADP-forming) (EC 6.3.2.10, 6.3.2.15), no gene assigned.
- L-2-Amino-6-oxopimelate -> H2O + H+ + tetrahydrodipicolinate in the cytosol. rxn03012 (EC 3.5.99.-), no gene assigned.
- NADPH + H+ + Dihydrodipicolinate -> NADP + tetrahydrodipicolinate in the cytosol. 2,3,4,5-Tetrahydrodipicolinate:NADP+ oxidoreductase (EC 1.3.1.26), no gene assigned.

Genes: dapF, lysA

Subsystem: Lysine biosynthesis